MapMan bin: Protein biosynthesis > ribosome biogenesis > small ribosomal subunit (SSU) > SSU proteome > component *(eS31)
Species: Solanum tuberosum
Database: MapMan bin assignment (Mercator4 v7, UniTato)
Identifier: 17.1.3.1.32
Parent bin: Protein biosynthesis > ribosome biogenesis > small ribosomal subunit (SSU) > SSU proteome

Genes assigned to this bin (3):
- Soltu.DM.01G025380
- Soltu.DM.12G001920
- Soltu.DM.12G001990
